# External stimuli response > gravity > sensing and signalling > transcription factor (SHR)

Organism: Trifolium pratense
Source: MapMan bin assignment (PLAZA 5.0)

Genes assigned to this bin (3):
- TPR.G24214
- TPR.G34859
- TPR.G6555

Identifier: 26.3.1.4
Parent bin: External stimuli response > gravity > sensing and signalling
